Pathway: Lipopolysaccharide biosynthesis - Luteolibacter sp. LG18
KEGG pathway lui00540
Organism: Luteolibacter sp. LG18 (Prokaryotes > Bacteria > Verrucomicrobiota > Luteolibacter)
The steps and any description are KEGG's general ones. This genome's genes are matched to them by orthology.
Class: Metabolism > Glycan biosynthesis and metabolism

KDO2-lipid A biosynthesis, Raetz pathway, LpxL-LpxM type (module M00060, partly present):
Step 1: UDP-N-acetyl-alpha-D-glucosamine => UDP-3-O-(3-hydroxytetradecanoyl)-N-acetylglucosamine. (3R)-3-Hydroxytetradecanoyl-[acyl-carrier protein] + UDP-N-acetyl-alpha-D-glucosamine <=> Acyl-carrier protein + UDP-3-O-(3-hydroxytetradecanoyl)-N-acetylglucosamine (R04567, EC 2.3.1.129). Catalysed by UDP-N-acetylglucosamine acyltransferase: lpxA (llg_35670).
Step 2: UDP-3-O-(3-hydroxytetradecanoyl)-N-acetylglucosamine => UDP-3-O-(3-hydroxytetradecanoyl)-D-glucosamine. UDP-3-O-(3-hydroxytetradecanoyl)-N-acetylglucosamine + H2O <=> UDP-3-O-(3-hydroxytetradecanoyl)-D-glucosamine + Acetate (R04587, EC 3.5.1.108). Catalysed by UDP-3-O-[3-hydroxymyristoyl] N-acetylglucosamine deacetylase / 3-hydroxyacyl-[acyl-carrier-protein] dehydratase: fabZ (llg_16630).
Step 3: UDP-3-O-(3-hydroxytetradecanoyl)-D-glucosamine => UDP-2,3-bis(3-hydroxytetradecanoyl)glucosamine. UDP-3-O-(3-hydroxytetradecanoyl)-D-glucosamine + (3R)-3-Hydroxytetradecanoyl-[acyl-carrier protein] <=> UDP-2,3-bis(3-hydroxytetradecanoyl)glucosamine + Acyl-carrier protein (R04550, EC 2.3.1.191). Catalysed by UDP-3-O-[3-hydroxymyristoyl] glucosamine N-acyltransferase: lpxD_2 (llg_04740).
Step 4: UDP-2,3-bis(3-hydroxytetradecanoyl)glucosamine => Lipid X. UDP-2,3-bis(3-hydroxytetradecanoyl)glucosamine + H2O <=> UMP + Lipid X (R04549, EC 3.6.1.54). Catalysed by UDP-2,3-diacylglucosamine hydrolase: llg_31810.
Step 5: UDP-2,3-bis(3-hydroxytetradecanoyl)glucosamine + Lipid X => Lipid A disaccharide. UDP-2,3-bis(3-hydroxytetradecanoyl)glucosamine + Lipid X <=> UDP + Lipid A disaccharide (R04606, EC 2.4.1.182). Catalysed by lipid-A-disaccharide synthase: lpxB_1 (llg_00450), lpxB_2 (llg_07540).
Step 6: Lipid A disaccharide => 2,3,2'3'-Tetrakis(3-hydroxytetradecanoyl)-D-glucosaminyl-1,6-beta-D-glucosamine 1,4'-bisphosphate. ATP + Lipid A disaccharide <=> ADP + 2,3,2'3'-Tetrakis(3-hydroxytetradecanoyl)-D-glucosaminyl-1,6-beta-D-glucosamine 1,4'-bisphosphate (R04657, EC 2.7.1.130). Catalysed by tetraacyldisaccharide 4'-kinase: lpxK (llg_19070).
Step 7: 2,3,2'3'-Tetrakis(3-hydroxytetradecanoyl)-D-glucosaminyl-1,6-beta-D-glucosamine 1,4'-bisphosphate => 3-Deoxy-D-manno-octulosonyl-lipid IV(A). Reaction R04658. No gene is listed for this step.
Step 8: 3-Deoxy-D-manno-octulosonyl-lipid IV(A) => KDO2-lipid IVA. Reaction R05074. No gene is listed for this step.
Step 9: KDO2-lipid IVA => Lauroyl-KDO2-lipid IV(A). Reaction R05146. No gene is listed for this step.
Step 10: Lauroyl-KDO2-lipid IV(A) => KDO2-lipid A. Reaction R05075. No gene is listed for this step.
